Phytohormone action > auxin > conjugation and degradation > indole-3-acetic acid-amido synthetase
Populus trichocarpa, MapMan bin assignment (PLAZA 5.0)

Identifier: 11.2.3.1
Parent bin: Phytohormone action > auxin > conjugation and degradation

Genes assigned to this bin (5):
- LOC18101160 (probable indole-3-acetic acid-amido synthetase GH3.1)
- LOC18095866 (indole-3-acetic acid-amido synthetase GH3.6)
- LOC7465052 (probable indole-3-acetic acid-amido synthetase GH3.1)
- LOC7497419 (indole-3-acetic acid-amido synthetase GH3.6)
- LOC7469610 (probable indole-3-acetic acid-amido synthetase GH3.1)
